MapMan bin: Protein biosynthesis > translation initiation > Pre-Initiation Complex (PIC) module > eIF3 mRNA-to-PIC binding complex > component eIF3k
Species: Erigeron canadensis
Database: MapMan bin assignment (PLAZA 5.0)
Identifier: 17.4.1.3.11
Parent bin: Protein biosynthesis > translation initiation > Pre-Initiation Complex (PIC) module > eIF3 mRNA-to-PIC binding complex

Genes assigned to this bin (1):
- ECA234G1587
